AMP biosynthesis via salvage pathway in Toxoplasma gondii VEG

Class: Purine metabolism. Proteins placed by automatic annotation (unreviewed entries).

Other members. Genes: TGVEG_250880 (B6KHP6)
